Cyanoamino acid metabolism - Parastagonospora nodorum
KEGG pathway pno00460
Organism: Parastagonospora nodorum (Eukaryotes > Fungi > Ascomycetes > Dothideomycetes)
The steps and any description are KEGG's general ones. This genome's genes are matched to them by orthology.
Class: Metabolism > Metabolism of other amino acids

Reactions:
Formamide => Ammonia. Formamide + H2O <=> Formate + Ammonia (R00524, EC 3.5.1.49). Catalysed by formamidase: SNOG_02699.
alpha-Aminopropiononitrile => Alanine. alpha-Aminopropiononitrile + 2 H2O <=> Alanine + Ammonia (R03542, EC 3.5.5.1). Catalysed by nitrilase: SNOG_02380, SNOG_04183, SNOG_10152, SNOG_06401.
gamma-Amino-gamma-cyanobutanoate => Glutamate. gamma-Amino-gamma-cyanobutanoate + 2 H2O <=> Glutamate + Ammonia (R01887, EC 3.5.5.1). Catalysed by nitrilase: SNOG_02380, SNOG_04183, SNOG_10152, SNOG_06401.
L-Asparagine => L-Aspartate. L-Asparagine + H2O <=> L-Aspartate + Ammonia (R00485, EC 3.5.1.1). Catalysed by L-asparaginase: SNOG_08705, SNOG_13123, SNOG_00132.
3-Cyano-L-alanine => gamma-Glutamyl-beta-cyanoalanine. 3-Cyano-L-alanine + L-Glutamate <=> gamma-Glutamyl-beta-cyanoalanine + H2O (R03970, EC 2.3.2.2). Catalysed by gamma-glutamyltranspeptidase / glutathione hydrolase: SNOG_06622 (SNOG_06623), SNOG_03494.
3-Aminopropiononitrile => gamma-Glutamyl-beta-aminopropiononitrile. 3-Aminopropiononitrile + L-Glutamate <=> gamma-Glutamyl-beta-aminopropiononitrile + H2O (R03971, EC 2.3.2.2). Catalysed by gamma-glutamyltranspeptidase / glutathione hydrolase: SNOG_06622, SNOG_03494.
Dhurrin => (S)-4-Hydroxymandelonitrile. Dhurrin + H2O <=> (S)-4-Hydroxymandelonitrile + beta-D-Glucose (R10035, EC 3.2.1.21). Catalysed by beta-glucosidase: SNOG_11596; beta-glucosidase: SNOG_11881, SNOG_13675, SNOG_12988, SNOG_13498, SNOG_03442, SNOG_03622, SNOG_04685, SNOG_15710, SNOG_07725, SNOG_15693 (SNOG_15694), SNOG_00490, SNOG_00263.
Glycine <=> L-Serine. 5,10-Methylenetetrahydrofolate + Glycine + H2O <=> Tetrahydrofolate + L-Serine (R00945, EC 2.1.2.1). Catalysed by glycine hydroxymethyltransferase: SNOG_12110, SNOG_02898.
Prunasin => Mandelonitrile. Prunasin + H2O <=> Mandelonitrile + D-Glucose (R02558, EC 3.2.1.21). Catalysed by beta-glucosidase: SNOG_11596; beta-glucosidase: SNOG_11881, SNOG_13675, SNOG_12988, SNOG_13498, SNOG_03442, SNOG_03622, SNOG_04685, SNOG_15710, SNOG_07725, SNOG_15693, SNOG_00490, SNOG_00263.
Amygdalin => Prunasin. Prunasin + D-Glucose <=> Amygdalin + H2O (R02985, EC 3.2.1.21). Catalysed by beta-glucosidase: SNOG_11596; beta-glucosidase: SNOG_11881, SNOG_13675, SNOG_12988, SNOG_13498, SNOG_03442, SNOG_03622, SNOG_04685, SNOG_15710, SNOG_07725, SNOG_15693, SNOG_00490, SNOG_00263.
Lotaustralin => (2R)-2-Hydroxy-2-methylbutanenitrile. Lotaustralin + H2O <=> (2R)-2-Hydroxy-2-methylbutanenitrile + beta-D-Glucose (R10039, EC 3.2.1.21). Catalysed by beta-glucosidase: SNOG_11596; beta-glucosidase: SNOG_11881, SNOG_13675, SNOG_12988, SNOG_13498, SNOG_03442, SNOG_03622, SNOG_04685, SNOG_15710, SNOG_07725, SNOG_15693, SNOG_00490, SNOG_00263.
Linamarin => Acetone cyanohydrin. Linamarin + H2O <=> Acetone cyanohydrin + beta-D-Glucose (R10040, EC 3.2.1.21). Catalysed by beta-glucosidase: SNOG_11596; beta-glucosidase: SNOG_11881, SNOG_13675, SNOG_12988, SNOG_13498, SNOG_03442, SNOG_03622, SNOG_04685, SNOG_15710, SNOG_07725, SNOG_15693, SNOG_00490, SNOG_00263.
